PpGpp biosynthesis in Boudabousia marimammalium

Class: Purine metabolism. Proteins placed by automatic annotation (unreviewed entries).

Sub-pathway: ppGpp from GTP
Step 1 of 2: GTP diphosphokinase (EC 2.7.6.5). Genes: BM477_03500 (A0A1Q5PQX2)
  GTP + ATP = guanosine 3'-diphosphate 5'-triphosphate + AMP [RHEA:22088]
